# RNA processing > pre-mRNA splicing > U2-type-intron-specific major spliceosome > U5 small nuclear ribonucleoprotein particle (snRNP) > protein factor (PRPF6/PRP1/STA1)

Organism: Solanum tuberosum
Source: MapMan bin assignment (PLAZA 5.0)

Genes assigned to this bin (1):
- LOC102599306 (protein STABILIZED1)

Identifier: 16.2.1.4.5
Parent bin: RNA processing > pre-mRNA splicing > U2-type-intron-specific major spliceosome > U5 small nuclear ribonucleoprotein particle (snRNP)
